Organism: Pseudooceanicola batsensis HTCC2597. Proteins placed by automatic annotation (unreviewed entries).

Member: tRNA-guanosine(34) preQ1 transglycosylase (EC 2.4.2.29). Genes: tgt (OB2597_01117, A3U2R6)
  7-aminomethyl-7-carbaguanine + guanosine(34) in tRNA = 7-aminomethyl-7-carbaguanosine(34) in tRNA + guanine [RHEA:24104]
Member: S-adenosylmethionine:tRNA ribosyltransferase-isomerase (EC 2.4.99.17). Genes: queA (OB2597_01187, A3U2T0)
  7-aminomethyl-7-carbaguanosine(34) in tRNA + S-adenosyl-L-methionine = epoxyqueuosine(34) in tRNA + adenine + L-methionine + 2 H(+) [RHEA:32155]
Member: epoxyqueuosine reductase (EC 1.17.99.6). Genes: queG (OB2597_11956, A3TWG1)
  epoxyqueuosine(34) in tRNA + AH2 = queuosine(34) in tRNA + A + H2O [RHEA:32159]

Pathway: tRNA-queuosine biosynthesis (trna modification) in Pseudooceanicola batsensis HTCC2597.
